MapMan bin: RNA biosynthesis > RNA polymerase III-dependent transcription
Species: Saccharum spontaneum
Database: MapMan bin assignment (PLAZA 5.0)
Identifier: 15.4
Parent bin: RNA biosynthesis
Child terms with annotated genes: RNA biosynthesis > RNA polymerase III-dependent transcription > TATA-box-binding protein (TBP) (13); RNA biosynthesis > RNA polymerase III-dependent transcription > transcription factor (TFIIIa) (7); RNA biosynthesis > RNA polymerase III-dependent transcription > TFIIIb transcription factor complex (9); RNA biosynthesis > RNA polymerase III-dependent transcription > TFIIIc transcription factor complex (26); RNA biosynthesis > RNA polymerase III-dependent transcription > TFIIIe transcription factor complex (12); RNA biosynthesis > RNA polymerase III-dependent transcription > TFIIIf transcription factor heterodimer (9); RNA biosynthesis > RNA polymerase III-dependent transcription > regulatory protein (MAF1) (7)

RNA biosynthesis > RNA polymerase III-dependent transcription > TATA-box-binding protein (TBP) (13):
- Sspon.01G0018440-3C
- Sspon.01G0045190-3D
- Sspon.01G0021580-1A
- Sspon.01G0045190-2C
- Sspon.01G0018440-1A
- Sspon.02G0031920-2B
- Sspon.01G0045190-1B
- Sspon.02G0031920-4D
- Sspon.01G0021580-1P
- Sspon.01G0018440-2B
- Sspon.01G0021580-2C
- Sspon.01G0045190-1P
- Sspon.02G0031920-1A

RNA biosynthesis > RNA polymerase III-dependent transcription > transcription factor (TFIIIa) (7):
- Sspon.07G0014780-1A
- Sspon.07G0014780-2C
- Sspon.07G0014780-3D
- Sspon.07G0017150-1A
- Sspon.07G0017150-2B
- Sspon.07G0017150-3C
- Sspon.07G0017150-4D

RNA biosynthesis > RNA polymerase III-dependent transcription > TFIIIb transcription factor complex (9):
Sspon.07G0003080-4D, Sspon.07G0003080-2B, Sspon.06G0012650-1A, Sspon.07G0003080-1A, Sspon.07G0003080-3C, Sspon.06G0012650-3D, Sspon.06G0012720-1A, Sspon.06G0012650-2B, Sspon.06G0012730-1A

RNA biosynthesis > RNA polymerase III-dependent transcription > TFIIIc transcription factor complex (26):
- Sspon.06G0009250-1A
- Sspon.04G0010420-4D
- Sspon.04G0010420-3C
- Sspon.06G0022430-1B
- Sspon.02G0012080-2B
- Sspon.02G0012080-1A
- Sspon.02G0033860-1B
- Sspon.01G0001180-1A
- Sspon.02G0003140-1A
- Sspon.06G0009250-3D
- Sspon.04G0032140-1C
- Sspon.04G0010420-2B
- Sspon.02G0012080-3C
- Sspon.06G0009260-1A
- Sspon.05G0023870-1B
- Sspon.07G0016000-1A
- Sspon.05G0031980-1C
- Sspon.02G0003110-1A
- Sspon.04G0007800-2B
- Sspon.04G0032140-2D
- Sspon.04G0007800-3D
- Sspon.06G0009250-2C
- Sspon.04G0010420-1A
- Sspon.04G0007800-1A
- Sspon.06G0022430-2D
- Sspon.07G0016000-2C

RNA biosynthesis > RNA polymerase III-dependent transcription > TFIIIe transcription factor complex (12):
Sspon.08G0020020-2C, Sspon.03G0008980-2C, Sspon.04G0015470-2P, Sspon.08G0020020-1B, Sspon.02G0003500-2B, Sspon.02G0003500-1A, Sspon.03G0021810-2B, Sspon.03G0021840-2C, Sspon.03G0021840-1A, Sspon.03G0021810-3C, Sspon.03G0008980-3D, Sspon.03G0008980-1A

RNA biosynthesis > RNA polymerase III-dependent transcription > TFIIIf transcription factor heterodimer (9):
Sspon.06G0008020-2C, Sspon.05G0012570-1A, Sspon.05G0012570-3D, Sspon.03G0001600-2C, Sspon.06G0008020-1A, Sspon.03G0001590-1A, Sspon.03G0001590-2B, Sspon.05G0027680-1B, Sspon.05G0012570-2B

RNA biosynthesis > RNA polymerase III-dependent transcription > regulatory protein (MAF1) (7):
- Sspon.02G0029100-2C
- Sspon.02G0029100-3D
- Sspon.04G0024840-2C
- Sspon.04G0024840-1B
- Sspon.03G0043060-1C
- Sspon.04G0024840-1P
- Sspon.02G0029100-1A
